Pyridoxal 5'-phosphate biosynthesis in Apibacter muscae

Class: Cofactor biosynthesis. Proteins placed by automatic annotation (unreviewed entries).

Member: pyridoxal 5'-phosphate synthase (glutamine hydrolyzing) (EC 4.3.3.6). Genes: pdxS (ETU09_07270, A0A563DCD9)
  aldehydo-D-ribose 5-phosphate + D-glyceraldehyde 3-phosphate + L-glutamine = pyridoxal 5'-phosphate + L-glutamate + phosphate + 3 H2O + H(+) [RHEA:31507]
Member: pyridoxal 5'-phosphate synthase (glutamine hydrolyzing) (EC 4.3.3.6); glutaminase (EC 3.5.1.2). Genes: pdxT (ETU09_07275, A0A563DB47)
  aldehydo-D-ribose 5-phosphate + D-glyceraldehyde 3-phosphate + L-glutamine = pyridoxal 5'-phosphate + L-glutamate + phosphate + 3 H2O + H(+) [RHEA:31507]
  L-glutamine + H2O = L-glutamate + NH4(+) [RHEA:15889]
